A KEGG organism pathway
Organism: Syntrophothermus lipocalidus (Prokaryotes > Bacteria > Clostridia > Syntrophothermus)
Projected from a reference pathway through KEGG orthologs, so not all of it need apply to this organism.

[Interactions and regulation (reference wiring, genes placed by orthology)]
Orthophosphate is linked to Slip_0368 [phoR]/Slip_0816 [phoR] (relation type not given).
Slip_0368 [phoR]/Slip_0816 [phoR] activates Slip_0367 [phoB1]/Slip_0815 [phoB1] by phosphorylation.
Slip_1854 [rpoN] induces expression of Slip_0265 [pilA]/Slip_1186 [pilA].
The complex of Slip_0978 [cheA]/Slip_1728 [cheA] + Slip_1035 [mcp] group (Slip_1035 [mcp], Slip_1250 [mcp], Slip_1365 [mcp], Slip_1732 [mcp], Slip_1739 [mcp], Slip_1792 [mcp]) + Slip_0979 [cheW]/Slip_1733 [cheW]/Slip_1789 [cheW] activates Slip_0967 [cheY]/Slip_1727 [cheY]/Slip_1735 [cheY] and Slip_0977 [cheB]/Slip_1734 [cheB] by phosphorylation.
Slip_0977 [cheB]/Slip_1734 [cheB] inhibits Slip_1035 [mcp] group by demethylation.
Slip_1419 [cheR]/Slip_1726 [cheR] activates Slip_1035 [mcp] group by methylation.
Slip_1912 [flgM] inhibits Slip_0982 [fliA].

[Genes]
Slip_0368: multi-sensor signal transduction histidine kinase [K07636; EC 2.7.13.3]
Slip_0816: PAS/PAC sensor signal transduction histidine kinase [K07636; EC 2.7.13.3]
Slip_0367: two component transcriptional regulator, winged helix family [K07658]
Slip_0815: two component transcriptional regulator, winged helix family [K07658]
Slip_0365: phosphate binding protein [K02040]
Slip_1116: HtrA2 peptidase [K04771; EC 3.4.21.107]
Slip_1311: peptidase S1 and S6 chymotrypsin/Hap [K04771; EC 3.4.21.107]
Slip_1307: response regulator receiver modulated diguanylate cyclase [K07665]
Slip_1903: flagellin domain protein [K02406]
Slip_0982: RNA polymerase, sigma 28 subunit, FliA/WhiG subfamily [K02405]
Slip_1877: MotA/TolQ/ExbB proton channel [K02556]
Slip_0097: two component transcriptional regulator, winged helix family [K07775]
Slip_0001: chromosomal replication initiator protein DnaA [K02313]
Slip_2311: response regulator receiver protein [K02490]
Slip_0441: sporulation transcriptional activator Spo0A [K07699]
Slip_1488: Accessory gene regulator B [K07813]
Slip_0584: major facilitator superfamily MFS_1 [K08177]
Slip_1905: carbon storage regulator, CsrA [K03563]
Slip_1925: Flp/Fap pilin component [K02651]
Slip_1921: Flp pilus assembly protein CpaB [K02279]
Slip_1920: response regulator receiver protein [K02282]
Slip_1919: type II secretion system protein E [K02283; EC 7.4.2.8]
Slip_1918: Type II secretion system F domain protein [K12510]
Slip_1917: Type II secretion system F domain protein [K12511]
Slip_1572: nitrogen regulatory protein P-II [K04751]
Slip_2118: nitrogen regulatory protein P-II [K04751]
Slip_1083: glutamine synthetase, type I [K01915; EC 6.3.1.2]
Slip_1567: glutamine synthetase, type I [K01915; EC 6.3.1.2]
Slip_1569: glutamine synthetase, type I [K01915; EC 6.3.1.2]
Slip_0284: acetyl-CoA acetyltransferase [K00626; EC 2.3.1.9]
Slip_0465: acetyl-CoA acetyltransferase [K00626; EC 2.3.1.9]
Slip_0479: acetyl-CoA acetyltransferase [K00626; EC 2.3.1.9]
Slip_0499: acetyl-CoA acetyltransferase [K00626; EC 2.3.1.9]
Slip_0880: acetyl-CoA acetyltransferase [K00626; EC 2.3.1.9]
Slip_1236: Propanoyl-CoA C-acyltransferase [K00626; EC 2.3.1.9]
Slip_1985: acetyl-CoA acetyltransferase [K00626; EC 2.3.1.9]
Slip_1988: acetyl-CoA acetyltransferase [K00626; EC 2.3.1.9]
Slip_2085: acetyl-CoA acetyltransferase [K00626; EC 2.3.1.9]
Slip_1854: RNA polymerase, sigma 54 subunit, RpoN [K03092]
Slip_0265: hypothetical protein [K02650]
Slip_1186: conserved hypothetical protein [K02650]
Slip_0385: hydrogenase (NiFe) small subunit HydA [K06282; EC 1.12.99.6]
Slip_0387: Ni/Fe-hydrogenase, b-type cytochrome subunit [K03620]
Slip_1419: MCP methyltransferase, CheR-type [K00575; EC 2.1.1.80]
Slip_1726: MCP methyltransferase, CheR-type [K00575; EC 2.1.1.80]
Slip_1035: methyl-accepting chemotaxis sensory transducer [K03406]
Slip_1250: methyl-accepting chemotaxis sensory transducer with Cache sensor [K03406]
Slip_1365: methyl-accepting chemotaxis sensory transducer [K03406]
Slip_1732: methyl-accepting chemotaxis sensory transducer [K03406]
Slip_1739: methyl-accepting chemotaxis sensory transducer [K03406]
Slip_1792: methyl-accepting chemotaxis sensory transducer [K03406]
Slip_0979: CheW protein [K03408]
Slip_1733: CheW protein [K03408]
Slip_1789: CheW protein [K03408]
Slip_0978: CheA signal transduction histidine kinase [K03407; EC 2.7.13.3]
Slip_1728: CheA signal transduction histidine kinase [K03407; EC 2.7.13.3]
Slip_0967: response regulator receiver protein [K03413]
Slip_1727: response regulator receiver protein [K03413]
Slip_1735: response regulator receiver protein [K03413]
Slip_0977: response regulator receiver modulated CheB methylesterase [K03412; EC 3.1.1.61, 3.5.1.44]
Slip_1734: response regulator receiver modulated CheB methylesterase [K03412; EC 3.1.1.61, 3.5.1.44]
Slip_1951: UDP-N-acetylglucosamine 2-epimerase [K01791; EC 5.1.3.14]
Slip_1912: anti-sigma-28 factor, FlgM [K02398]

Name of this pathway: Two-component system - Syntrophothermus lipocalidus
KEGG pathway slp02020
Class: Environmental Information Processing > Signal transduction

Two-component signal transduction systems enable bacteria to sense, respond, and adapt to changes in their environment or in their intracellular state. Each two-component system consists of a sensor protein-histidine kinase (HK) and a response regulator (RR). In the prototypical two-component pathway, the sensor HK phosphorylates its own conserved His residue in response to a signal(s) in the environment. Subsequently, the phosphoryl group of HK is transferred onto a specific Asp residue on the RR. The activated RR can then effect changes in cellular physiology, often by regulating gene expression. Two-component pathways thus often enable cells to sense and respond to stimuli by inducing changes in transcription.
